Phenylalanine metabolism in Acetanaerobacterium elongatum CGMCC 1 5012
Subsystem of AGORA2 Acetanaerobacterium elongatum CGMCC 1 5012, a genome-scale metabolic model of Acetanaerobacterium elongatum CGMCC 1 5012, version 2.01. It holds 9 reactions and 10 genes.

- D-Erythrose 4-phosphate + H2O + Phosphoenolpyruvate → 2-Dehydro-3-deoxy-D-arabino-heptonate 7-phosphate + phosphate in the cytosol. 3-deoxy-D-arabino-heptulosonate 7-phosphate synthetase (EC 4.1.2.15), encoded by unknown genes and (BLR50_RS00820 or BLR50_RS11585).
- 2-Dehydro-3-deoxy-D-arabino-heptonate 7-phosphate → 3-Dehydroquinate + phosphate in the cytosol. 3-dehydroquinate synthase (EC 4.2.3.4), encoded by BLR50_RS11590.
- 3-Dehydroquinate → 3-Dehydroshikimate + H2O in the cytosol. 3-dehydroquinate dehydratase, irreversible (EC 4.2.1.10), encoded by BLR50_RS10580.
- 3-Dehydroshikimate + H+ + NADPH ⇌ NADP+ + Shikimate in the cytosol. shikimate dehydrogenase (EC 1.1.1.25), encoded by BLR50_RS05515.
- ATP + Shikimate → ADP + H+ + Shikimate 5-phosphate in the cytosol. shikimate kinase (EC 2.7.1.71), encoded by BLR50_RS05520.
- Phosphoenolpyruvate + Shikimate 5-phosphate ⇌ 5-O-(1-Carboxyvinyl)-3-phosphoshikimate + phosphate in the cytosol. 3-phosphoshikimate 1-carboxyvinyltransferase (EC 2.5.1.19), encoded by BLR50_RS11595.
- 5-O-(1-Carboxyvinyl)-3-phosphoshikimate → chorismate + phosphate in the cytosol. chorismate synthase (EC 4.2.3.5), encoded by BLR50_RS11600.
- 2-Oxoglutarate + L-phenylalanine ⇌ L-glutamate + keto-phenylpyruvate in the cytosol. Phenylalanine Transaminase (EC 2.6.1.1, 2.6.1.42, 2.6.1.5, 2.6.1.57, 2.6.1.58, 2.6.1.9), encoded by unknown gene and BLR50_RS08415.
- H+ + Prephenate → CO2 + H2O + keto-phenylpyruvate in the cytosol. prephenate dehydratase (EC 4.2.1.51), encoded by BLR50_RS11605.